Valine, leucine and isoleucine degradation - Jeotgalibaca arthritidis
KEGG pathway jar00280
Organism: Jeotgalibaca arthritidis (Prokaryotes > Bacteria > Bacilli > Jeotgalibaca)
Projected from a reference pathway through KEGG orthologs, so not all of it need apply to this organism.
Class: Metabolism > Amino acid metabolism

[Reactions]
* L-Leucine <=> 4-Methyl-2-oxopentanoate. L-Leucine + 2-Oxoglutarate <=> 4-Methyl-2-oxopentanoate + L-Glutamate (R01090, EC 2.6.1.42). Catalysed by branched-chain amino acid aminotransferase: G7057_00345.
* Enzyme N6-(dihydrolipoyl)lysine => Enzyme N6-(lipoyl)lysine. Enzyme N6-(dihydrolipoyl)lysine + NAD+ <=> Enzyme N6-(lipoyl)lysine + NADH + H+ (R07618, EC 1.8.1.4). Catalysed by dihydrolipoyl dehydrogenase: lpdA (G7057_09700).
* Acetyl-CoA <=> Acetoacetyl-CoA. 2 Acetyl-CoA <=> CoA + Acetoacetyl-CoA (R00238, EC 2.3.1.9). Catalysed by acetyl-CoA C-acetyltransferase: G7057_01855, G7057_08230.
* Acetyl-CoA + Acetoacetyl-CoA => (S)-3-Hydroxy-3-methylglutaryl-CoA. (S)-3-Hydroxy-3-methylglutaryl-CoA + CoA <=> Acetyl-CoA + H2O + Acetoacetyl-CoA (R01978, EC 2.3.3.10). Catalysed by hydroxymethylglutaryl-CoA synthase: G7057_01770.
* L-Valine <=> 3-Methyl-2-oxobutanoic acid. L-Valine + 2-Oxoglutarate <=> 3-Methyl-2-oxobutanoic acid + L-Glutamate (R01214, EC 2.6.1.42). Catalysed by branched-chain amino acid aminotransferase: G7057_00345.
* L-Isoleucine <=> (S)-3-Methyl-2-oxopentanoic acid. L-Isoleucine + 2-Oxoglutarate <=> (S)-3-Methyl-2-oxopentanoic acid + L-Glutamate (R02199, EC 2.6.1.42). Catalysed by branched-chain amino acid aminotransferase: G7057_00345.
